Peroxisome - Allochromatium vinosum
KEGG pathway alv04146
Organism: Allochromatium vinosum (Prokaryotes > Bacteria > other Gammaproteobacteria > Allochromatium)
The steps and any description are KEGG's general ones. This genome's genes are matched to them by orthology.
Class: Cellular Processes > Transport and catabolism

Peroxisomes are essential organelles that play a key role in redox signalling and lipid homeostasis. They contribute to many crucial metabolic processes such as fatty acid oxidation, biosynthesis of ether lipids and free radical detoxification. The biogenesis of peroxisomes starts with the early peroxins PEX3, PEX16 and PEX19 and proceeds via several steps. The import of membrane proteins into peroxisomes needs PEX19 for recognition, targeting and insertion via docking at PEX3. Matrix proteins in the cytosol are recognized by peroxisomal targeting signals (PTS) and transported to the docking complex at the peroxisomal membrane. Peroxisomes' deficiencies lead to severe and often fatal inherited peroxisomal disorders (PD). PDs are usually classified in two groups. The first group is disorders of peroxisome biogenesis which include Zellweger syndrome, and the second group is single peroxisomal enzyme deficiencies.

[Genes]
  Alvin_1414: AMP-dependent synthetase and ligase [K01897; EC 6.2.1.3]
  Alvin_1854: AMP-dependent synthetase and ligase [K01897; EC 6.2.1.3]
  Alvin_0550: Serine--pyruvate transaminase [K00830; EC 2.6.1.44, 2.6.1.45, 2.6.1.51]
  Alvin_2218: isocitrate dehydrogenase, NADP-dependent [K00031; EC 1.1.1.42]
  Alvin_1920: Superoxide dismutase [K04564; EC 1.15.1.1]
